# Protein modification > targeting peptide maturation > endomembrane system > gamma secretase complex > component APH1

Organism: Pisum sativum
Source: MapMan bin assignment (PLAZA 5.0)

Genes assigned to this bin (1):
- Psat7g214000

Identifier: 18.11.1.5.4
Parent bin: Protein modification > targeting peptide maturation > endomembrane system > gamma secretase complex
